Cofactor and Prosthetic Group Biosynthesis in Mycobacterium sinense E1572
Subsystem of EMBL GEMs Mycobacterium sinense E1572, a genome-scale metabolic model of Mycobacterium sinense E1572. It holds 112 reactions and 97 genes.
The model file names no subsystems; reactions are grouped by the subsystem or pathway that their identifiers have in BiGG, VMH, KEGG or MetaCyc, so a group may be only a fragment of its pathway.

reaction | equation | compartment | EC | gene rule | PMID
4-amino-4-deoxychorismate synthase | Chorismate + L-Glutamine => 4-amino-4-deoxychorismate + L-Glutamate | cytosol | 2.6.1.85 | WP_064920106.1 and WP_064921874.1 | -
4-aminobenzoate synthase | 4-amino-4-deoxychorismate => 4-Aminobenzoate + H+ + Pyruvate | cytosol | 4.1.3.38 | WP_064921330.1 or WP_064921446.1 | -
Dihydropteroate synthase | 4-Aminobenzoate + 6-hydroxymethyl-dihydropterin pyrophosphate => Dihydropteroate + Diphosphate | cytosol | 2.5.1.15 | WP_064920039.1 or WP_064923715.1 | -
Dihydrofolate synthase | ATP + Dihydropteroate + L-Glutamate => ADP + 7,8-Dihydrofolate + H+ + Phosphate | cytosol | 6.3.2.17 | WP_064921255.1 | -
Dihydrofolate reductase | 7,8-Dihydrofolate + H+ + NADPH <=> NADP+ + 5,6,7,8-Tetrahydrofolate | cytosol | 1.5.1.3 | WP_064922294.1 | -
1-deoxy-D-xylulose 5-phosphate synthase | Glyceraldehyde 3-phosphate + H+ + Pyruvate => CO2 + 1-deoxy-D-xylulose 5-phosphate | cytosol | 2.2.1.7 | WP_064921533.1 | -
1-deoxy-D-xylulose reductoisomerase | 1-deoxy-D-xylulose 5-phosphate + H+ + NADPH => 2-C-methyl-D-erythritol 4-phosphate + NADP+ | cytosol | 1.1.1.267 | WP_064923990.1 | -
2-C-methyl-D-erythritol 4-phosphate cytidylyltransferase | 2-C-methyl-D-erythritol 4-phosphate + CTP + H+ => 4-(cytidine 5'-diphospho)-2-C-methyl-D-erythritol + Diphosphate | cytosol | 2.7.7.60 | WP_064924360.1 | -
4-(cytidine 5'-diphospho)-2-C-methyl-D-erythritol kinase | 4-(cytidine 5'-diphospho)-2-C-methyl-D-erythritol + ATP => 2-phospho-4-(cytidine 5'-diphospho)-2-C-methyl-D-erythritol + ADP + H+ | cytosol | 2.7.1.148 | WP_064920101.1 | -
2-C-methyl-D-erythritol 2,4-cyclodiphosphate synthase | 2-phospho-4-(cytidine 5'-diphospho)-2-C-methyl-D-erythritol => 2-C-methyl-D-erythritol 2,4-cyclodiphosphate + CMP | cytosol | 4.6.1.12 | WP_064924361.1 | -
2C-methyl-D-erythritol 2,4 cyclodiphosphate dehydratase | 2-C-methyl-D-erythritol 2,4-cyclodiphosphate + NADH => 1-hydroxy-2-methyl-2-(E)-butenyl 4-diphosphate + H2O + NAD+ | cytosol | - | WP_064923988.1 | -
1-hydroxy-2-methyl-2-(E)-butenyl 4-diphosphate reductase (dmpp) | H+ + 1-hydroxy-2-methyl-2-(E)-butenyl 4-diphosphate + NADH => Dimethylallyl diphosphate + H2O + NAD+ | cytosol | 1.17.1.2 | WP_064920279.1 or WP_082952730.1 | -
Dimethylallyltranstransferase | Dimethylallyl diphosphate + Isopentenyl diphosphate => Geranyl diphosphate + Diphosphate | cytosol | 2.5.1.1 | WP_064924158.1 | -
Geranyltranstransferase | Geranyl diphosphate + Isopentenyl diphosphate => Farnesyl diphosphate + Diphosphate | cytosol | 2.5.1.10 | WP_064921027.1 or WP_064924158.1 | -
Octaprenyl pyrophosphate synthase | Farnesyl diphosphate + 5 Isopentenyl diphosphate => All-trans-Octaprenyl diphosphate + 5 Diphosphate | cytosol | 2.5.1.90 | WP_064921730.1 | -
1,4-dihydroxy-2-naphthoate octaprenyltransferase | 1,4-Dihydroxy-2-naphthoate + All-trans-Octaprenyl diphosphate => 2-Demethylmenaquinone 8 + CO2 + H+ + Diphosphate | cytosol | - | WP_064920977.1 | -
S-adenosylmethione:2-demethylmenaquinone methyltransferase | 2-Demethylmenaquinone 8 + S-Adenosyl-L-methionine => S-Adenosyl-L-homocysteine + H+ + Menaquinone 8 | cytosol | - | WP_064920540.1 | -
1-hydroxy-2-methyl-2-(E)-butenyl 4-diphosphate reductase (ipdp) | H+ + 1-hydroxy-2-methyl-2-(E)-butenyl 4-diphosphate + NADH => H2O + Isopentenyl diphosphate + NAD+ | cytosol | 1.17.1.2 | WP_064920279.1 or WP_082952730.1 | -
Pyridoxine 5'-phosphate synthase | 1-deoxy-D-xylulose 5-phosphate + NAD+ + O-Phospho-4-hydroxy-L-threonine => CO2 + H+ + 2 H2O + NADH + Pyridoxine 5'-phosphate + Phosphate | cytosol | - | - | -
Pyridoxine 5'-phosphate oxidase | O2 + Pyridoxine 5'-phosphate => Hydrogen peroxide + Pyridoxal 5'-phosphate | cytosol | 1.4.3.5 | WP_064921164.1 or WP_082952782.1 | -
D-alanine transaminase | D-Alanine + Pyridoxal 5'-phosphate => Pyridoxamine 5'-phosphate + Pyruvate | cytosol | - | - | -
Hypothetical enyme | H2O + Pyridoxamine 5'-phosphate => Phosphate + Pyridoxamine | cytosol | 3.1.3.74 | - | -
Pyridoxamine 5'-phosphate oxidase | H2O + O2 + Pyridoxamine 5'-phosphate => Hydrogen peroxide + Ammonium + Pyridoxal 5'-phosphate | cytosol | 1.4.3.5 | WP_064921164.1 | -
Pyridoxal 5-phosphate phosphatase | H2O + Pyridoxal 5'-phosphate => Phosphate + Pyridoxal | cytosol | 3.1.3.74 | WP_064922666.1 | -
Pyridoxal kinase | ATP + Pyridoxal => ADP + H+ + Pyridoxal 5'-phosphate | cytosol | 2.7.1.35 | - | -
Pyridoxine 5-phosphate phosphatase | H2O + Pyridoxine 5'-phosphate => Phosphate + Pyridoxine | cytosol | 3.1.3.74 | WP_064922666.1 | -
Thiazole phosphate synthesis | ATP + L-Cysteine + 1-deoxy-D-xylulose 5-phosphate + L-Tyrosine => 4-Methyl-5-(2-phosphoethyl)-thiazole + L-Alanine + AMP + CO2 + H+ + H2O + Diphosphate + 4-Hydroxy-benzyl alcohol | cytosol | - | WP_064924368.1 or WP_082952798.1 | -
Thiamine-phosphate diphosphorylase | 2-Methyl-4-amino-5-hydroxymethylpyrimidine diphosphate + 4-Methyl-5-(2-phosphoethyl)-thiazole + H+ => Diphosphate + Thiamin monophosphate | cytosol | 2.5.1.3 | WP_064924369.1 | -
Thiamine-phosphate kinase | ATP + Thiamin monophosphate => ADP + Thiamine diphosphate | cytosol | 2.7.4.16 | WP_064923578.1 | -
2-oxoglutarate decarboxylase | 2-Oxoglutarate + H+ + Thiamine diphosphate => CO2 + Succinate semialdehyde-thiamin diphosphate anion | cytosol | 4.1.1.71 | WP_064921691.1 | -
2-succinyl-6-hydroxy-2,4-cyclohexadiene 1-carboxylate synthase | Isochorismate + Succinate semialdehyde-thiamin diphosphate anion => 2-Succinyl-6-hydroxy-2,4-cyclohexadiene-1-carboxylate + Pyruvate + Thiamine diphosphate | cytosol | - | WP_064921691.1 | -
O-succinylbenzoate-CoA synthase | 2-Succinyl-6-hydroxy-2,4-cyclohexadiene-1-carboxylate => H2O + O-Succinylbenzoate | cytosol | 4.2.1.113 | WP_064921689.1 | -
O-succinylbenzoate-CoA ligase | ATP + CoA + O-Succinylbenzoate => AMP + Diphosphate + O-Succinylbenzoyl-CoA | cytosol | 6.2.1.26 | WP_064921727.1 or WP_064923757.1 | -
Naphthoate synthase | O-Succinylbenzoyl-CoA => CoA + 1,4-Dihydroxy-2-naphthoate | cytosol | 4.1.3.36 | WP_064921682.1 or WP_064924276.1 | -
Gamma-glutamylcysteine synthetase | ATP + L-Cysteine + L-Glutamate => ADP + Gamma-L-Glutamyl-L-cysteine + H+ + Phosphate | cytosol | 6.3.2.2 | WP_064922768.1 | -
Glutathione synthetase | ATP + Gamma-L-Glutamyl-L-cysteine + Glycine => ADP + Reduced glutathione + H+ + Phosphate | cytosol | 6.3.2.3 | - | -
Glutathione oxidoreductase | Oxidized glutathione + H+ + NADPH <=> 2 Reduced glutathione + NADP+ | cytosol | 1.8.1.7 | WP_064923853.1 | -
Glutamyl-tRNA synthetase | ATP + L-Glutamate + TRNA (Glu) => AMP + L-Glutamyl-tRNA(Glu) + Diphosphate | cytosol | 6.1.1.24 | - | -
Glutamyl-tRNA reductase | L-Glutamyl-tRNA(Glu) + H+ + NADPH => L-Glutamate 1-semialdehyde + NADP+ + TRNA (Glu) | cytosol | 1.2.1.70 | WP_064923016.1 | -
Glutamate-1-semialdehyde aminotransferase | L-Glutamate 1-semialdehyde <=> 5-Amino-4-oxopentanoate | cytosol | 5.4.3.8 | WP_064920970.1 | -
Porphobilinogen synthase | 2 5-Amino-4-oxopentanoate => H+ + 2 H2O + Porphobilinogen | cytosol | 4.2.1.24 | WP_064923022.1 | -
Hydroxymethylbilane synthase | H2O + 4 Porphobilinogen => Hydroxymethylbilane + 4 Ammonium | cytosol | 4.3.1.8 | WP_064923018.1 | -
Uroporphyrinogen-III synthase | Hydroxymethylbilane => H2O + Uroporphyrinogen III | cytosol | 4.2.1.75 | WP_064923020.1 | -
Uroporphyrinogen methyltransferase | 2 S-Adenosyl-L-methionine + Uroporphyrinogen III => 2 S-Adenosyl-L-homocysteine + Dihydrosirohydrochlorin + H+ | cytosol | 2.1.1.107 | WP_064923854.1 | -
Sirohydrochlorin dehydrogenase (NAD) | Dihydrosirohydrochlorin + NAD+ => H+ + NADH + Sirohydrochlorin | cytosol | 1.3.1.76 | WP_064923854.1 | -
Sirohydrochlorin ferrochelatase | Fe2+ + Sirohydrochlorin => 3 H+ + Siroheme | cytosol | 4.99.1.4 | WP_064923854.1 | -
SHCHD3 | Dihydrosirohydrochlorin + NAD+ => H+ + NADH + Sirohydrochlorin 2 | cytosol | - | WP_064923854.1 | -
Uroporphyrinogen decarboxylase (uroporphyrinogen III) | 4 H+ + Uroporphyrinogen III => 4 CO2 + Coproporphyrinogen III | cytosol | 4.1.1.37 | WP_064921536.1 | -
Coproporphyrinogen oxidase (O2 required) | Coproporphyrinogen III + 2 H+ + O2 => 2 CO2 + 2 H2O + Protoporphyrinogen IX | cytosol | 1.3.3.3 | WP_064922343.1 | -
Protoporphyrinogen oxidase (aerobic) | 1.5 O2 + Protoporphyrinogen IX => 3 H2O + Protoporphyrin | cytosol | 1.3.3.4 | WP_064921544.1 or WP_064923073.1 | -
Ferrochelatase | Fe2+ + Protoporphyrin => 2 H+ + Protoheme | cytosol | 4.99.1.1 | WP_064920909.1 | -
O-Phospho-4-hydroxy-L-threonine:2-oxoglutarate aminotransferase | L-Glutamate + 2-Oxo-3-hydroxy-4-phosphobutanoate <=> 2-Oxoglutarate + O-Phospho-4-hydroxy-L-threonine | cytosol | 2.6.1.52 | WP_064921147.1 | -
4-Hydroxy-L-threonine synthase | H2O + O-Phospho-4-hydroxy-L-threonine => 4-Hydroxy-L-threonine + Phosphate | cytosol | 4.2.3.1 | WP_064923082.1 | -
4-Hydroxy-L-threonine kinase | 4-Hydroxy-L-threonine + ATP => ADP + H+ + O-Phospho-4-hydroxy-L-threonine | cytosol | 2.7.1 | - | -
Aspartate 1-decarboxylase | L-Aspartate + H+ => Beta-Alanine + CO2 | cytosol | 4.1.1.15 | WP_064923721.1 | -
Pantothenate synthase | Beta-Alanine + ATP + (R)-Pantoate => AMP + H+ + (R)-Pantothenate + Diphosphate | cytosol | 6.3.2.1 | WP_064923720.1 | -
Pantothenate kinase | ATP + (R)-Pantothenate => D-4'-Phosphopantothenate + ADP + H+ | cytosol | 2.7.1.33 | WP_064921034.1 or WP_064923722.1 | -
Phosphopantothenate-cysteine ligase | D-4'-Phosphopantothenate + CTP + L-Cysteine => N-((R)-4-Phosphopantothenoyl)-L-cysteine + CMP + H+ + Diphosphate | cytosol | 6.3.2.5 | WP_064919950.1 | -
Phosphopantothenoylcysteine decarboxylase | N-((R)-4-Phosphopantothenoyl)-L-cysteine + H+ => CO2 + Pantetheine 4'-phosphate | cytosol | 4.1.1.36 | WP_064919950.1 | -
Pantetheine-phosphate adenylyltransferase | ATP + H+ + Pantetheine 4'-phosphate => Dephospho-CoA + Diphosphate | cytosol | 2.7.7.3 | WP_064919824.1 | -
Dephospho-CoA kinase | ATP + Dephospho-CoA => ADP + CoA + H+ | cytosol | 2.7.1.24 | WP_064920280.1 | -
L-aspartate oxidase | L-Aspartate + Fumarate => H+ + Iminoaspartate + Succinate | cytosol | 1.5.99 | WP_082952509.1 | -
Quinolinate synthase | Dihydroxyacetone phosphate + Iminoaspartate => 2 H2O + Phosphate + Quinolinate | cytosol | 2.5.1.72 | WP_064920846.1 | -
Nicotinate-nucleotide diphosphorylase (carboxylating) | 2 H+ + 5-Phospho-alpha-D-ribose 1-diphosphate + Quinolinate => CO2 + Nicotinate D-ribonucleotide + Diphosphate | cytosol | 2.4.2.19 | WP_064920706.1 | -
Biotin synthase (ala-L producing) | L-Cysteine + Dethiobiotin => L-Alanine + Biotin + 2 H+ | cytosol | - | WP_064920850.1 | -
Biotin synthase | Dethiobiotin + 2 Sulfur <=> Biotin + Hydrogen sulfide | cytosol | 2.8.1.6 | WP_064920850.1 | -
Cobinamide adenyltransferase | ATP + Cobinamide + H+ <=> Adenosyl cobinamide + Inorganic triphosphate | cytosol | 2.5.1.17 | WP_064922357.1 | -
Cob(I)alamin adenosyltransferase | ATP + Cob(I)alamin + H+ <=> Adenosylcobalamin + Inorganic triphosphate | cytosol | 2.5.1.17 | WP_064922357.1 | -
Cobinamide adenyltransferase | ATP + Cobinamide + H2O => Adenosyl cobinamide + Phosphate + Diphosphate | cytosol | - | - | -
Cob(I)alamin adenosyltransferase | ATP + Cob(I)alamin + H2O => Adenosylcobalamin + Phosphate + Diphosphate | cytosol | 2.5.1.17 | - | -
Chorismate pyruvate lyase | Chorismate => 4-Hydroxybenzoate + Pyruvate | cytosol | 4.1.3.40 | - | -
3,4-Dihydroxy-2-butanone-4-phosphate synthase | D-Ribulose 5-phosphate => 3,4-dihydroxy-2-butanone 4-phosphate + Formate + H+ | cytosol | 4.1.99.12 | - | -
Riboflavin synthase | 4-(1-D-Ribitylamino)-5-aminouracil + 3,4-dihydroxy-2-butanone 4-phosphate => 6,7-Dimethyl-8-(1-D-ribityl)lumazine + 2 H2O + Phosphate | cytosol | 2.5.1.78 | WP_064921492.1 and WP_064921495.1 | -
Riboflavin synthase | 2 6,7-Dimethyl-8-(1-D-ribityl)lumazine => 4-(1-D-Ribitylamino)-5-aminouracil + Riboflavin | cytosol | 2.5.1.9 | WP_064921492.1 and WP_064921495.1 | -
Riboflavin kinase | ATP + Riboflavin => ADP + FMN + H+ | cytosol | 2.7.1.26 | WP_064921561.1 or WP_064922405.1 | -
FMN adenylyltransferase | ATP + FMN + H+ => FAD + Diphosphate | cytosol | 2.7.7.2 | WP_064921561.1 | -
FMN reductase | FMN + H+ + NADH => Reduced FMN + NAD+ | cytosol | 1.5.1.42 | WP_064920207.1 or WP_064921358.1 | -
FMN reductase | FMN + H+ + NADPH => Reduced FMN + NADP+ | cytosol | 1.5.1.39 | WP_064920207.1 | -
Erythrose 4-phosphate dehydrogenase | D-Erythrose 4-phosphate + H2O + NAD+ <=> 4-Phospho-D-erythronate + 2 H+ + NADH | cytosol | 1.2.1.72 | - | -
Erythronate 4-phosphate (4per) dehydrogenase | 4-Phospho-D-erythronate + NAD+ <=> H+ + NADH + 2-Oxo-3-hydroxy-4-phosphobutanoate | cytosol | 1.1.1.290 | - | -
GTP cyclohydrolase I | GTP + H2O => 2-Amino-4-hydroxy-6-(erythro-1,2,3-trihydroxypropyl)dihydropteridine triphosphate + Formate + H+ | cytosol | 3.5.4.16 | WP_064921911.1 or WP_064923714.1 | -
Dihydroneopterin triphosphate pyrophosphatase | 2-Amino-4-hydroxy-6-(erythro-1,2,3-trihydroxypropyl)dihydropteridine triphosphate + H2O => Dihydroneopterin monophosphate + H+ + Diphosphate | cytosol | 3.6.1.67 | WP_064922113.1 or WP_064922815.1 or WP_082952557.1 | -
Dihydroneopterin monophosphate dephosphorylase | Dihydroneopterin monophosphate + H2O => Dihydroneopterin + Phosphate | cytosol | 3.6.1.- | WP_064922113.1 or WP_064922815.1 or WP_064924165.1 or WP_082952557.1 | -
Dihydroneopterin aldolase reversible | Dihydroneopterin <=> 6-hydroxymethyl dihydropterin + Glycolaldehyde | cytosol | 4.1.2.25 | WP_064923716.1 | -
6-hydroxymethyl-dihydropterin pyrophosphokinase | 6-hydroxymethyl dihydropterin + ATP => 6-hydroxymethyl-dihydropterin pyrophosphate + AMP + H+ | cytosol | 2.7.6.3 | - | -
GTP cyclohydrolase II (25drapp) | GTP + 3 H2O => 2,5-Diamino-6-(ribosylamino)-4-(3H)-pyrimidinone 5'-phosphate + Formate + 2 H+ + Diphosphate | cytosol | 3.5.4.25 | - | -
Diaminohydroxyphosphoribosylaminopryrimidine deaminase (25drapp) | 2,5-Diamino-6-(ribosylamino)-4-(3H)-pyrimidinone 5'-phosphate + H+ + H2O => 5-Amino-6-(5'-phosphoribosylamino)uracil + Ammonium | cytosol | 3.5.4.26 | WP_064921498.1 | -
5-amino-6-(5-phosphoribosylamino)uracil reductase | 5-Amino-6-(5'-phosphoribosylamino)uracil + H+ + NADPH => 5-Amino-6-(5'-phosphoribitylamino)uracil + NADP+ | cytosol | 1.1.1.193 | WP_064921545.1 | -
Pyrimidine phosphatase | 5-Amino-6-(5'-phosphoribitylamino)uracil + H2O => 4-(1-D-Ribitylamino)-5-aminouracil + Phosphate | cytosol | 3.1.3.- | - | -
GTP diphosphokinase | ATP + GTP => AMP + Guanosine 3'-diphosphate 5'-triphosphate + H+ | cytosol | 2.7.6.5 | WP_064920436.1 | -
Guanosine 3'-diphosphate 5'-triphosphate 3'-diphosphatase | Guanosine 3'-diphosphate 5'-triphosphate + H2O => GTP + Diphosphate | cytosol | 3.1.7.2 | WP_064920057.1 | -
Guanosine-5'-triphosphate,3'-diphosphate diphosphatase | Guanosine 3'-diphosphate 5'-triphosphate + H2O => H+ + Phosphate + Guanosine 3',5'-bis(diphosphate) | cytosol | 3.6.1.40 | WP_064922423.1 | -
Guanosine-3',5'-bis(diphosphate) 3'-diphosphatase | H2O + Guanosine 3',5'-bis(diphosphate) => GDP + Diphosphate | cytosol | 3.1.7.2 | WP_064920057.1 | -
Hydroxymethylpyrimidine kinase (ATP) | 4-Amino-5-hydroxymethyl-2-methylpyrimidine + ATP => 4-Amino-2-methyl-5-phosphomethylpyrimidine + ADP + H+ | cytosol | 2.7.1.49 | WP_064919865.1 | -
Phosphomethylpyrimidine kinase | 4-Amino-2-methyl-5-phosphomethylpyrimidine + ATP => 2-Methyl-4-amino-5-hydroxymethylpyrimidine diphosphate + ADP | cytosol | 2.7.4.7 | WP_064919865.1 | -
Isochorismate synthase | Chorismate <=> Isochorismate | cytosol | 5.4.4.2 | - | -
Isochorismatase | H2O + Isochorismate => 2,3-Dihydro-2,3-dihydroxybenzoate + Pyruvate | cytosol | 3.3.2.1 | - | -
2,3-dihydro-2,3-dihydroxybenzoate dehydrogenase | 2,3-Dihydro-2,3-dihydroxybenzoate + NAD+ <=> 2,3-Dihydroxybenzoate + H+ + NADH | cytosol | 1.3.1.28 | WP_064921190.1 or WP_064922270.1 or WP_064924084.1 | -
2,3-dihydroxybenzoate adenylate synthase | 2,3-Dihydroxybenzoate + ATP + H+ => (2,3-Dihydroxybenzoyl)adenylate + Diphosphate | cytosol | 2.7.7.58 | WP_064922583.1 | -
Enterochelin synthase | 3 (2,3-Dihydroxybenzoyl)adenylate + 3 L-seryl-AMP => 6 AMP + Enterochelin + 9 H+ | cytosol | - | WP_064921574.1 or WP_064922176.1 | -
3-methyl-2-oxobutanoate hydroxymethyltransferase | 3-Methyl-2-oxobutanoate + H2O + 5,10-Methylenetetrahydrofolate => 2-Dehydropantoate + 5,6,7,8-Tetrahydrofolate | cytosol | 2.1.2.11 | WP_064920755.1 | -
2-dehydropantoate 2-reductase | 2-Dehydropantoate + H+ + NADPH => NADP+ + (R)-Pantoate | cytosol | 1.1.1.169 | WP_064922144.1 | -
NAD diphosphatase | H2O + NAD+ => AMP + 2 H+ + NMN | cytosol | 3.6.1.9 | WP_064922188.1 or WP_064923873.1 | -
NMN nucleosidase | H2O + NMN => H+ + Nicotinamide + Alpha-D-Ribose 5-phosphate | cytosol | 3.2.2.14 | - | -
Nicotinamidase | H2O + Nicotinamide => Nicotinate + Ammonium | cytosol | 3.5.1.19 | WP_064920662.1 or WP_064921267.1 | -
Nicotinic acid mononucleotide pyrophosphorylase | ATP + H2O + Nicotinate + 5-Phospho-alpha-D-ribose 1-diphosphate => ADP + Nicotinate D-ribonucleotide + Phosphate + Diphosphate | cytosol | 6.3.4.21 | WP_082952673.1 | -
NAD kinase | ATP + NAD+ => ADP + H+ + NADP+ | cytosol | 2.7.1.23 | WP_064920341.1 | -
NAD synthase (nh3) | ATP + Deamino-NAD+ + Ammonium => AMP + H+ + NAD+ + Diphosphate | cytosol | 6.3.1.5 | WP_064923877.1 | -
Ribosylnicotinamide kinase | ATP + N Ribosylnicotinamide C11H15N2O5 => ADP + H+ + NMN | cytosol | 2.7.1.22 | WP_064922211.1 | -
(L-seryl)adenylate synthase | ATP + H+ + L-Serine <=> Diphosphate + L-seryl-AMP | cytosol | - | - | -
Iron-sulfur cluster damage (peroxide, spontaneous) | 2 [4Fe-4S] iron-sulfur cluster + 2 H+ + Hydrogen peroxide => 2 [3Fe-4S] damaged iron-sulfur cluster + 2 Fe3+ + 2 H2O | cytosol | - | none (spontaneous) | -
Iron-sulfur cluster repair | [3Fe-4S] damaged iron-sulfur cluster + Fe2+ => [4Fe-4S] iron-sulfur cluster | cytosol | - | WP_064920674.1 | -